# Photosynthesis > photophosphorylation > linear electron flow > ferredoxin electron carrier activities

Organism: Cardamine hirsuta
Source: MapMan bin assignment (PLAZA 5.0)

Photosynthesis > photophosphorylation > linear electron flow > ferredoxin electron carrier activities > NADP-reduction-targeted ferredoxin (Fd) (4):
CARHR011190, CARHR051980, CARHR120170, CARHR203310

Photosynthesis > photophosphorylation > linear electron flow > ferredoxin electron carrier activities > non-NADP-reduction-targeted ferredoxin (FdC) (2):
CARHR032000 CARHR221490

Identifier: 1.1.5.1
Parent bin: Photosynthesis > photophosphorylation > linear electron flow
Child terms with annotated genes: Photosynthesis > photophosphorylation > linear electron flow > ferredoxin electron carrier activities > NADP-reduction-targeted ferredoxin (Fd) (4); Photosynthesis > photophosphorylation > linear electron flow > ferredoxin electron carrier activities > non-NADP-reduction-targeted ferredoxin (FdC) (2)
